Organism: Vanderwaltozyma polyspora DSM 70294. Proteins placed by automatic annotation (unreviewed entries).

Other members. Genes: Kpol_344p5 (A7TSS1)

Pathway: L-lysine degradation via saccharopine pathway (amino-acid degradation) in Vanderwaltozyma polyspora DSM 70294.
